MapMan bin: Cell wall organisation > lignin > monolignol glycosylation and deglycosylation > coniferin beta-glucosidase
Species: Zea mays
Database: MapMan bin assignment (PLAZA 5.0)
Identifier: 21.6.3.2
Parent bin: Cell wall organisation > lignin > monolignol glycosylation and deglycosylation

Genes assigned to this bin (3):
- LOC100272792 (beta-glucosidase)
- LOC103646226 (probable inactive beta-glucosidase 14)
- LOC103646225 (probable inactive beta-glucosidase 14)
